# Other types of O-glycan biosynthesis - Streptomyces liliifuscus
KEGG pathway slf00514
Organism: Streptomyces liliifuscus (Prokaryotes > Bacteria > Actinomycetota > Streptomyces)
Projected from a reference pathway through KEGG orthologs, so not all of it need apply to this organism.
Class: Metabolism > Glycan biosynthesis and metabolism

[Reactions]
* Dolichyl phosphate D-mannose + [Protein]-L-serine <=> Dolichyl phosphate + G13027 (R07620, EC 2.4.1.109). Catalysed by dolichyl-phosphate-mannose-protein mannosyltransferase: JEQ17_45565, JEQ17_19605.
